Flavin Biosynthesis (SMP0645440)

Organism: Helicobacter cinaedi CCUG 18818 = ATCC BAA-847
Category: Metabolite Pathway / Metabolic
Propagated by homology from SMP0001985

Description:
The process of flavin biosynthesis starts with GTP being metabolized by interacting with 3 molecules of water through a GTP cyclohydrolase resulting in a release of formic acid, a pyrophosphate, two hydrog ions and 2,5-diamino-6-(5-phospho-D-ribosylamino)pyrimidin-4(3H)-one or 2,5-Diamino-6-hydroxy-4-(5-phosphoribosylamino)pyrimidine. Either of these compounds interacts with a water molecule and a hydrogen ion through a fused diaminohydroxyphosphoribosylaminopyrimidine deaminase / 5-amino-6-(5-phosphoribosylamino)uracil reductase resulting in an ammonium and 5-amino-6-(5-phospho-D-ribosylamino)uracil. This compound then interacts with a hydrogen ion through a NADPH dependent fused diaminohydroxyphosphoribosylaminopyrimidine deaminase / 5-amino-6-(5-phosphoribosylamino)uracil reductase resulting in the release of a NADP and a 5-amino-6-(5-phospho-D-ribitylamino)uracil. This compound then interacts with a water molecule through a 5-amino-6-(5-phospho-D-ribitylamino)uracil phosphatase resulting in a release of a phosphate, and a 5-amino-6-(D-ribitylamino)uracil. D-ribulose 5-phosphate interacts with a3,4-dihydroxy-2-butanone 4-phosphate synthase resulting in the release of formic acid, a hydrogen ion and 1-deoxy-L-glycero-tetrulose 4-phosphate. A 5-amino-6-(D-ribitylamino)uracil and 1-deoxy-L-glycero-tetrulose 4-phosphate interact through a 6,7-dimethyl-8-ribityllumazine synthase resulting in the release of 2 water molecules, a phosphate, a hydrogen ion and a 6,7-dimethyl-8-(1-D-ribityl)lumazine. The latter compound then interacts with a hydrogen ion through a riboflavin synthase resulting in the release of a riboflavin and a 5-amino-6-(d-ribitylamino)uracil. The riboflavin is then phosphorylated through an ATP dependent riboflavin kinase resulting in the release of a ADP, a hydrogen ion and a FLAVIN MONONUCLEOTIDE. The flavin mononucleotide interad with a hydrogen ion and an ATP through the riboflavin kinase resulting in the release of a pyrophosphate and Flavin Adenine dinucleotide. This compound is then exported into the periplasm through a FMN/FAD exporter.

Reactions among these elements:
1. D-Ribulose 5-phosphate => Formic acid + Hydrogen Ion + 1-Deoxy-L-glycero-tetrulose 4-phosphate; catalysed by 3,4-dihydroxy-2-butanone 4-phosphate synthase
2. 6,7-Dimethyl-8-(1-D-ribityl)lumazine + Hydrogen Ion => Riboflavin + 5-Amino-6-ribitylamino uracil; catalysed by riboflavin synthase
3. 5-Amino-6-ribitylamino uracil + 3,4-Dihydroxy-2-butanone-4-P => 6,7-Dimethyl-8-(1-D-ribityl)lumazine + 2 Water + Phosphate; catalysed by riboflavin synthase

Proteins:
Transporter; GTP cyclohydrolase 1; riboflavin synthase; 3,4-dihydroxy-2-butanone 4-phosphate synthase

Genes in the diagram:
HCBAA847_1172, folE, ribD, HCBAA847_0811, ribC, ribF, ribB

Compounds and other labels in the diagram:
1-Deoxy-L-glycero-tetrulose 4-phosphate; 2,5-Diamino-6-(5'-phosphoribosylamino)-4-pyrimidineone; 2,5-Diamino-6-hydroxy-4-(5-phosphoribosylamino)pyrimidine; 3,4-Dihydroxy-2-butanone-4-P; 4Fe-4S; 5-Amino-6-(5'-phosphoribitylamino)uracil; 5-Amino-6-(5'-phosphoribosylamino)uracil; 5-Amino-6-ribitylamino uracil; 6,7-Dimethyl-8-(1-D-ribityl)lumazine; Adenosine diphosphate; Adenosine triphosphate; Ammonium; D-Ribulose 5-phosphate; FAD; Flavin Mononucleotide; Formic acid; Guanosine triphosphate; Hydrogen Ion; Magnesium; NADP; NADPH; Phosphate; Protein; Pyrophosphate; Riboflavin; Riboflavin reduced; Siroheme; Water